Organism: Oryza sativa ssp. japonica
Source: MapMan bin assignment (PLAZA 5.0)

Genes assigned to this bin (4):
- LOC4342162 (probable pyridoxal 5'-phosphate synthase subunit PDX1.1)
- LOC4347937 (probable pyridoxal 5'-phosphate synthase subunit PDX1.2)
- Os10g0191600
- OsPDX1.3c

MapMan bin: Coenzyme metabolism > pyridoxalphosphate biosynthesis > pyridoxal 5'-phosphate synthase complex > synthase component
Identifier: 7.7.1.1
Parent bin: Coenzyme metabolism > pyridoxalphosphate biosynthesis > pyridoxal 5'-phosphate synthase complex
